Organism: Saccharomyces cerevisiae S288C

Components:
- MET12 (Methylenetetrahydrofolate reductase 1, UniProt P46151)
- MET13 (Methylenetetrahydrofolate reductase 2, UniProt P53128)

Evidence: machine learning method evidence used in automatic assertion (ECO:0008004)

Complex: Predicted complex MET12-MET13
Complex Portal accession: CPX-27618